Organism: Cicer arietinum
Source: PlantRegMap
Method: promoter motif matches that lie in conserved elements or pass the FunTFBS conservation filter

Targets with a functional binding site (FunTFBS) (333):
LOC101501192 LOC101513442 LOC101503142 LOC101509018 LOC105851047 LOC101515711 LOC101503746 LOC101512382 LOC101491637 LOC101505149 LOC101493105 LOC101490691 LOC101502896 LOC101495216 LOC101497222 LOC101492030 LOC105852321 LOC101513580 LOC101509278 LOC101492519 LOC101509325 LOC101507612 LOC101499809 LOC101495724 LOC101495135
LOC101504832 LOC101509433 LOC101511777 LOC101510772 LOC101496233 LOC101490990 LOC105852399 LOC101494733 LOC101501132 LOC101513159 LOC101501799 LOC101505168 LOC101500055 LOC101513864 LOC101505043 LOC101503548 LOC101492355 LOC101489733 LOC101497088 LOC101501914 LOC101506529 LOC101491279 LOC101507056 LOC101510390 LOC101492555
LOC101506270 LOC101509763 LOC101510873 LOC101503117 LOC101499765 LOC101512794 LOC101512540 LOC101504786 LOC101496365 LOC101508883 LOC101500827 LOC101488353 LOC101506059 LOC101513365 LOC101492541 LOC105851863 LOC101494601 LOC101509536 LOC101491215 LOC101488363 LOC101503495 LOC101490573 LOC101495582 LOC101492419 LOC101505169
LOC101506742 LOC101509680 LOC101494315 LOC101497037 LOC101512516 LOC101505413 LOC101503498 LOC101509720 LOC101489072 TRNAL-AAG LOC101497098 LOC101514096 LOC101491856 LOC101515279 LOC101508722 LOC101511952 LOC101507492 LOC101488301 LOC101493494 LOC101497624 LOC101495246 LOC101503684 LOC101499617 LOC101506215 LOC101503595
LOC101492947 LOC105852952 LOC101490808 LOC101492707 LOC101499762 LOC101499953 LOC105852230 LOC101507962 LOC101497503 LOC105851071 LOC101496094 LOC101503259 LOC101496219 LOC101511502 LOC101514451 LOC101498677 TRNAK-UUU LOC105851516 LOC101502933 LOC101513687 LOC101506642 LOC101488240 LOC101491329 LOC101500767 TRNAM-CAU
LOC101511755 LOC101497886 LOC101511642 LOC101489627 LOC101496420 LOC101497644 LOC101496074 LOC101488383 LOC101497487 LOC101512002 LOC101512669 LOC101506321 LOC101507647 LOC101501301 LOC101489358 LOC101501832 LOC101493436 LOC101490139 LOC101497422 LOC101492096 LOC101488532 LOC101500969 LOC101504010 LOC101489456 LOC101488441
LOC101507556 LOC101512500 MPK1 LOC101493387 LOC101489292 LOC101490739 LOC101502696 LOC101505352 LOC101495407 LOC101498969 LOC101492573 LOC101491032 LOC101501911 LOC101507851 LOC101509328 LOC101495499 TRNAR-ACG LOC101510056 LOC101507409 LOC101510201 LOC101496409 LOC101491936 LOC101509441 LOC101496090 LOC101505220
LOC101512409 LOC101514218 LOC101498342 LOC101506965 LOC101501438 LOC101492962 LOC101513767 LOC105852305 LOC101512648 LOC101502158 TRNAS-GCU LOC101504249 LOC101513357 LOC101493406 LOC101497666 LOC101504264 LOC105851123 LOC101506812 LOC101502054 TRNAI-UAU LOC101506424 LOC105852666 LOC101490954 LOC101507667 LOC105851696
LOC101515472 TRNAV-AAC LOC101493039 LOC101492387 LOC101488243 LOC101506857 LOC101497216 LOC101495324 LOC101501065 LOC101499774 LOC101514374 TRNAD-GUC LOC101508710 LOC101495578 LOC101512955 TRNAQ-UUG LOC101494835 LOC101513913 LOC101495285 LOC101514575 LOC101513765 LOC101505624 LOC101502724 LOC101500329 LOC101515166
LOC101503268 LOC101509449 LOC101504405 LOC101514283 LOC101501561 LOC101496984 LOC105852584 LOC105852674 LOC101496559 LOC101500032 LOC101504404 LOC101509226 LOC101490289 LOC105851348 LOC101508023 LOC101493167 LOC101513816 LOC101501666 LOC101497091 LOC101510920 LOC105853069 LOC101508419 LOC101496989 LOC101497543 LOC101488788
LOC101494753 LOC101502386 LOC101491934 LOC101499821 LOC101505536 LOC101505494 LOC101501682 LOC101511450 LOC101512637 LOC105852745 LOC101498485 LOC101504639 LOC101494413 LOC105851625 LOC101507366 LOC101499883 HP3 LOC101504531 LOC101509338 LOC101494487 LOC101514864 LOC101498759 LOC101507685 LOC101506612 LOC101496450
LOC101500127 LOC101504371 LOC101508634 LOC101506366 LOC101498188 LOC101498285 LOC101493635 LOC101500691 LOC101515776 LOC101493737 LOC105851626 LOC101502490 LOC101492288 LOC101492520 LOC101490966 LOC101508712 LOC105852087 LOC101502312 LOC101507176 LOC101513976 LOC101514408 LOC101510154 LOC101503352 LOC101511132 LOC101506052
LOC105852413 LOC105852522 LOC101512699 LOC101505098 LOC101512087 LOC101507835 LOC101510114 LOC101491846 LOC101505343 LOC101512723 LOC101491491 LOC101514793 LOC101505535 LOC101503102 LOC105852764 LOC101503493 LOC105852313 LOC101510934 LOC101491343 LOC101511321 LOC101511702 LOC101506676 LOC101509746 LOC101504824 LOC101493675
LOC101505526 LOC101504748 LOC101488961 LOC105851913 LOC101495788 LOC101499315 LOC101515489 LOC101494846

Targets with a motif in a conserved element (452):
LOC101514900, LOC105852280, LOC101503479, LOC101496754, LOC101512741, LOC101488425, LOC101504587, LOC101512420, LOC105852154, LOC105852994, LOC101512254, LOC101497856, LOC101490076, LOC101514189, LOC101513868, LOC101492297, LOC101502416, LOC101506648, LOC101515082, LOC101490202, LOC101497236, LOC101498309, LOC101511490, LOC101492401, LOC101503986,
LOC101503411, LOC101513120, LOC101512129, LOC105851647, LOC101514011, LOC101495214, LOC101496193, LOC101509788, LOC101507599, LOC101500652, LOC101491838, LOC101510721, LOC101504895, LOC101514851, LOC101489772, CiarC_r003, LOC101505433, LOC101507646, LOC101492759, LOC101498615, LOC101499079, LOC101502150, LOC101504896, LOC101491655, LOC101511840,
LOC101506405, LOC101490705, LOC101505725, trnH-GUG, LOC101508025, LOC105851814, rps19, LOC101492944, LOC101502372, LOC101500469, LOC101506546, LOC101491155, LOC101512983, LOC101489642, LOC101505976, LOC101504477, LOC101497655, LOC101514535, LOC105851231, LOC101496737, LOC101500414, LOC101493162, TRNAP-CGG, LOC101505372, LOC101501834,
LOC101495459, LOC101492333, LOC101495970, LOC101497418, LOC101508685, LOC101494667, LOC101506730, LOC101498558, LOC101488533, psbC, LOC101510944, LOC101495215, LOC101499661, LOC101490923, LOC101494293, LOC101495599, LOC101504210, LOC101490215, LOC101509589, LOC101515454, LOC101502359, LOC101514952, LOC101500803, LOC101497377, LOC101508791,
LOC101506999, LOC101500008, LOC101508426, LOC101502636, LOC101515261, LOC101498992, LOC101499922, LOC101492903, LOC101499173, LOC101512651, LOC101510949, LOC101501512, LOC101502554, LOC101497210, LOC101514069, LOC101505248, LOC105852688, LOC101508867, LOC101510694, LOC101488907, LOC101510700, LOC101494932, LOC101509677, LOC101494865, LOC101511679,
LOC101493023, LOC101502970, LOC101511015, LOC101493088, LOC105851598, LOC101506387, LOC101493955, LOC101488265, LOC101496352, LOC101513841, LOC101514678, LOC101513399, LOC101494794, LOC101492251, LOC101515708, LOC105851429, LOC101511488, LOC101492692, TRNAP-UGG, LOC101508816, LOC101502477, LOC101508742, LOC101490237, LOC101507618, LOC101511104,
LOC101505769, LOC101494356, LOC101496260, TRNAP-AGG, LOC101491222, LOC101500354, LOC101502501, LOC101513341, LOC101490517, LOC101512709, LOC101497257, LOC101505349, TRNAN-GUU, TRNAW-CCA, LOC101508861, LOC101510958, LOC101493002, LOC101505866, LOC101495160, LOC101514475, LOC101503743, LOC101512634, LOC105851218, LOC101505640, LOC101501151,
LOC101505154, LOC101493465, LOC101494596, LOC101510591, LOC101506673, LOC101512833, LOC101495306, LOC101505863, LOC101508823, LOC101512331, LOC101510244, LOC101497520, trnN-GUU, LOC101497757, LOC101502936, LOC101510174, LOC101492819, LOC101495346, LOC101505200, LOC101502637, LOC101508414, LOC101490189, LOC101502397, LOC101491029, LOC101489193,
LOC101493587, trnI-GAU, LOC101501021, LOC101498917, LOC101513213, LOC101501982, LOC101515737, LOC101501663, LOC101495925, psbM, LOC101514480, LOC101504335, LOC101496875, LOC101506594, LOC101503140, LOC101507438, LOC101512478, LOC101498397, LOC101500628, LOC105852372, LOC101495790, LOC105851254, LOC101505628, LOC101495522, LOC101496567,
LOC101491023, LOC101498299, LOC101496360, NAC5, LOC101492302, LOC101494238, LOC101497241, TRNAR-UCU, LOC101509759, LOC101506669, LOC101505520, LOC101497019, LOC101504872, LOC101499019, LOC101510071, LOC101509544, LOC101494174, LOC101494376, LOC101490765, LOC101511758, LOC101515269, LOC101496538, LOC101496427, LOC101511226, LOC101504894,
LOC101495896, LOC101495207, LOC101503317, TRNAY-GUA, LOC101515761, LOC101493733, LOC101495628, LOC101492549, LOC101495927, LOC101507998, LOC101501056, LOC101513189, LOC101498831, LOC101491269, LOC101490171, LOC101489207, LOC101502712, LOC101493207, LOC101513876, LOC101489018, LOC101513892, LOC101512075, LOC101514376, LOC101499074, LOC101505338,
LOC101509951, LOC105851651, LOC101501532, LOC101496131, LOC101504716, LOC101505193, LOC101503928, LOC105851631, LOC101514274, LOC101496856, LOC101491383, LOC105852014, LOC101489781, trnR-ACG, LOC101490056, LOC101515063, LOC101505679, LOC101515615, LOC101488659, LOC101499081, LOC101505409, LOC101494313, CiarC_r001, LOC101511301, LOC101492840,
LOC101501453, LOC101503386, LOC101492352, LOC101506433, LOC101506694, TRNAE-CUC, LOC101494664, LOC101509320, LOC101498321, LOC101491799, LOC101501811, LOC101508550, LOC105852840, psaC, LOC101513296, LOC101489217, LOC101495612, LOC101515418, LOC101490730, LOC101501285, LOC101502242, LOC101494576, LOC105852294, LOC101488755, LOC101506034,
LOC101501302, LOC101495669, LOC101509197, LOC105851056, LOC101501247, LOC101499903, LOC101488321, LOC101515391, LOC101513263, LOC101490408, LOC101508208, LOC101490427, LOC101495136, LOC101512189, LOC101509129, LOC101492979, LOC101498757, LOC101508472, LOC101489831, LOC101494824, LOC101496278, LOC101496309, LOC101498579, LOC101492880, LOC101505371,
LOC101506222, CiarC_r002, LOC101511934, LOC101489595, LOC101490045, LOC101512879, LOC101495208, LOC101494725, TRNAT-AGU, LOC105852402, LOC101490992, LOC105851250, LOC101489254, LOC101491379, LOC101490399, LOC101504178, LOC101502534, LOC101500005, LOC101500379, LOC101499031, trnD-GUC, LOC105851145, LOC101505508, LOC101513217, LOC101499450,
LOC101507415, LOC101502888, LOC101498148, LOC101511069, LOC101513610, LOC101512171, LOC101514667, LOC101494847, LOC101505111, LOC101499067, LOC101498708, LOC101497110, LOC101506643, LOC101515114, LOC101511905, LOC101500285, LOC105851804, LOC101502107, LOC101497764, LOC101488883, LOC101513419, LOC101503383, LOC101492065, LOC101506062, LOC101503700,
LOC101501463, LOC101506895, LOC101502686, LOC101505113, LOC101513181, LOC101500550, LOC101500159, LOC101507683, LOC101512288, LOC101515029, LOC101499135, LOC101510757, LOC101503778, LOC105852857, LOC101490857, LOC101498776, LOC101495317, LOC101494956, LOC101488854, LOC101493917, LOC101501156, LOC105851520, LOC101494933, LOC101492649, LOC101512551,
LOC101499040, LOC101494586, LOC101499550, LOC101490099, LOC101495670, LOC101498624, LOC101500738, LOC105851161, LOC101505052, LOC101490528, LOC101503126, LOC101509220, LOC105851902, LOC101507809, LOC101492165, LOC101499987, LOC101490659, LOC101500515, LOC101491063, LOC101496288, LOC101505792, LOC101493674, CYP73, LOC101499910, LOC101490835,
LOC101504048, LOC101498035

Regulon: LOC101500525 targets
Product: ethylene-responsive transcription factor ERF118
